Pathway: Lysosome - Kitasatospora camelliae
KEGG pathway kcm04142
Organism: Kitasatospora camelliae (Prokaryotes > Bacteria > Actinomycetota > Kitasatospora)
The steps and any description are KEGG's general ones. This genome's genes are matched to them by orthology.
Only part of this genome's gene assignments is listed here.
Class: Cellular Processes > Transport and catabolism

[Genes]
  ABWK59_13370: beta-N-acetylhexosaminidase [K12373; EC 3.2.1.52]
  ABWK59_33935: RICIN domain-containing protein [K12373; EC 3.2.1.52]
